# External stimuli response > gravity

Organism: Fragaria vesca
Source: MapMan bin assignment (PLAZA 5.0)

External stimuli response > gravity > sensing and signalling (14):
FvH4_1g09000, FvH4_1g17690, FvH4_1g18891, FvH4_2g14280, FvH4_2g18070, FvH4_4g23460, FvH4_4g27000, FvH4_4g27001, FvH4_4g35120, FvH4_5g33780, FvH4_6g09040, FvH4_6g14890, FvH4_6g35070, FvH4_6g53810

Identifier: 26.3
Parent bin: External stimuli response
Child terms with annotated genes: External stimuli response > gravity > sensing and signalling (14)
